Thiamine diphosphate biosynthesis in Psychrobacter cryohalolentis K5

Class: Cofactor biosynthesis. Proteins placed by automatic annotation (unreviewed entries).

Sub-pathway: thiamine phosphate from 4-amino-2-methyl-5-diphosphomethylpyrimidine and 4-methyl-5-(2-phosphoethyl)-thiazole
Step 1 of 1: thiamine phosphate synthase (EC 2.5.1.3). Genes: thiE (Pcryo_0679, Q1QCZ1)
  2-(2-carboxy-4-methylthiazol-5-yl)ethyl phosphate + 4-amino-2-methyl-5-(diphosphooxymethyl)pyrimidine + 2 H(+) = thiamine phosphate + CO2 + diphosphate [RHEA:47848]
  4-methyl-5-(2-phosphooxyethyl)-thiazole + 4-amino-2-methyl-5-(diphosphooxymethyl)pyrimidine + H(+) = thiamine phosphate + diphosphate [RHEA:22328]
  2-[(2R,5Z)-2-carboxy-4-methylthiazol-5(2H)-ylidene]ethyl phosphate + 4-amino-2-methyl-5-(diphosphooxymethyl)pyrimidine + 2 H(+) = thiamine phosphate + CO2 + diphosphate [RHEA:47844]

Sub-pathway: thiamine diphosphate from thiamine phosphate
Step 1 of 1: thiamine-phosphate kinase (EC 2.7.4.16). Genes: thiL (Pcryo_2394, Q1Q832)
  thiamine phosphate + ATP = thiamine diphosphate + ADP [RHEA:15913]

Not placed at a step:
Other members. Genes: Pcryo_0179 (Q1QEE0)
